ADP-L-glycero-beta-D-manno-heptose biosynthesis in Microbulbifer rhizosphaerae

Class: Nucleotide-sugar biosynthesis. Proteins placed by automatic annotation (unreviewed entries).

Sub-pathway: ADP-L-glycero-beta-D-manno-heptose from D-glycero-beta-D-manno-heptose 7-phosphate
Step 1 of 4: D-glycero-beta-D-manno-heptose-7-phosphate kinase (EC 2.7.1.167); D-glycero-beta-D-manno-heptose 1-phosphate adenylyltransferase (EC 2.7.7.70). Genes: hldE (FHS09_002911, A0A7W4Z9V3)
  D-glycero-beta-D-manno-heptose 7-phosphate + ATP = D-glycero-beta-D-manno-heptose 1,7-bisphosphate + ADP + H(+) [RHEA:27473]
  D-glycero-beta-D-manno-heptose 1-phosphate + ATP + H(+) = ADP-D-glycero-beta-D-manno-heptose + diphosphate [RHEA:27465]
